AMP biosynthesis via de novo pathway in Bordetella flabilis

Class: Purine metabolism. Proteins placed by automatic annotation (unreviewed entries).

Sub-pathway: AMP from IMP
Step 1 of 2: adenylosuccinate synthase (EC 6.3.4.4). Genes: purA (BAU07_17320, A0A193GH70)
  IMP + L-aspartate + GTP = N(6)-(1,2-dicarboxyethyl)-AMP + GDP + phosphate + 2 H(+) [RHEA:15753]
Step 2 of 2: adenylosuccinate lyase (EC 4.3.2.2). Genes: BAU07_09525 (A0A193GCG5)
  N(6)-(1,2-dicarboxyethyl)-AMP = fumarate + AMP [RHEA:16853]
  (2S)-2-[5-amino-1-(5-phospho-beta-D-ribosyl)imidazole-4-carboxamido]succinate = 5-amino-1-(5-phospho-beta-D-ribosyl)imidazole-4-carboxamide + fumarate [RHEA:23920]

Not placed at a step:
Other members. Genes: BAU07_13055 (A0A193GF31)
